MapMan bin: Carbohydrate metabolism > fermentation > lactic acid fermentation > L-lactate dehydrogenase
Species: Solanum tuberosum
Database: MapMan bin assignment (PLAZA 5.0)
Identifier: 3.11.2.1
Parent bin: Carbohydrate metabolism > fermentation > lactic acid fermentation

Genes assigned to this bin (2):
- LDH-2 (lactate dehydrogenase-2)
- LOC102604318 (L-lactate dehydrogenase B)
